EMBL GEMs Altererythrobacter epoxidivorans CGMCC 1 7731: Methionine Metabolism
Organism: Altererythrobacter epoxidivorans CGMCC 1 7731
14 reactions and 13 genes.
The model file names no subsystems; reactions are grouped by the subsystem or pathway that their identifiers have in BiGG, VMH, KEGG or MetaCyc, so a group may be only a fragment of its pathway.

reaction | equation | compartment | EC | gene rule | PMID
HSERTA: Homoserine O trans acetylase | Acetyl-CoA + L-Homoserine ⇌ CoA + O Acetyl L homoserine | cytosol | 2.3.1.31 | WP_061926503.1 or (WP_061926501.1 and WP_061926503.1) | -
METB1: Metb1 | L-Cysteine + O Acetyl L homoserine → Acetate + L-Cystathionine + H+ | cytosol | 2.5.1.48 | - | -
CYSTL: Cystathionine b-lyase | L-Cystathionine + H2O → L-Homocysteine + Ammonium + Pyruvate | cytosol | 4.4.1.8 | WP_061925688.1 | -
AHCi: Adenosylhomocysteinase | S-Adenosyl-L-homocysteine + H2O ⇌ Adenosine + L-Homocysteine | cytosol | 3.3.1.1 | WP_061923418.1 | -
METS: Methionine synthase | 5-Methyltetrahydrofolate + L-Homocysteine → H+ + L-Methionine + 5,6,7,8-Tetrahydrofolate | cytosol | 2.1.1.13 | WP_061927540.1 | -
METAT: Methionine adenosyltransferase | ATP + H2O + L-Methionine → S-Adenosyl-L-methionine + Phosphate + Diphosphate | cytosol | 2.5.1.6 | WP_061927381.1 | -
CYTOM: Cytosine 5 methyltransferase | S-Adenosyl-L-methionine + Cytosine ⇌ S-Adenosyl-L-homocysteine + H+ + 5-Methylcytosine | cytosol | 2.1.1.37 | - | -
METGL: Methionine g lyase | H2O + L-Methionine → 2-Oxobutanoate + Ammonium + Methanethiol | cytosol | 4.4.1.11 | WP_061922220.1 or WP_061922587.1 | -
METOX1s: Methionine oxidation (spontaneous) | Hydrogen peroxide + L-Methionine → H2O + L-Methionine Sulfoxide | cytosol | - | none (spontaneous) | -
METSOXR1: L-methionine-S-oxide reductase | L-Methionine Sulfoxide + Reduced thioredoxin → H2O + L-Methionine + Oxidized thioredoxin | cytosol | 1.8.4.14 | WP_061926467.1 or WP_061926490.1 or (WP_061922943.1 and WP_061926467.1) or (WP_061923437.1 and WP_061926467.1) | -
METOX2s: Methionine oxidation 2 (spontaneous) | Hydrogen peroxide + L-Methionine → H2O + L-methionine-R-sulfoxide | cytosol | - | none (spontaneous) | -
METSOXR2: L-methionine-R-sulfoxide reductase | L-methionine-R-sulfoxide + Reduced thioredoxin → H2O + L-Methionine + Oxidized thioredoxin | cytosol | 1.8.4.14 | WP_061926490.1 or (WP_061922943.1 and WP_061926793.1) or (WP_061923437.1 and WP_061926793.1) | -
METS_1: METS | 5-Methyltetrahydrofolate + L-Homocysteine → L-Methionine + 5,6,7,8-Tetrahydrofolate | cytosol | 2.1.1.13 | WP_061927540.1 | -
HSST: Homoserine O-succinyltransferase | L-Homoserine + Succinyl-CoA → CoA + O-Succinyl-L-homoserine | cytosol | 2.3.1.46 | - | -